A KEGG organism pathway
Organism: Talaromyces rugulosus (Eukaryotes > Fungi > Ascomycetes > Eurotiomycetes)
Projected from a reference pathway through KEGG orthologs, so not all of it need apply to this organism.

## Genes
- TRUGW13939_10322: uncharacterized protein [K01186; EC 3.2.1.18]
- TRUGW13939_07938: uncharacterized protein [K12373; EC 3.2.1.52]
- TRUGW13939_00973: uncharacterized protein [K12373; EC 3.2.1.52]
- TRUGW13939_01786: uncharacterized protein [K12373; EC 3.2.1.52]
- TRUGW13939_02237: uncharacterized protein [K12373; EC 3.2.1.52]
- TRUGW13939_04621: uncharacterized protein [K01191; EC 3.2.1.24]
- TRUGW13939_08115: uncharacterized protein [K01192; EC 3.2.1.25]
- TRUGW13939_01566: uncharacterized protein [K01192; EC 3.2.1.25]
- TRUGW13939_09951: uncharacterized protein [K01192; EC 3.2.1.25]
- TRUGW13939_06533: uncharacterized protein [K01192; EC 3.2.1.25]
- TRUGW13939_06739: uncharacterized protein [K01192; EC 3.2.1.25]
- TRUGW13939_10181: uncharacterized protein [K01206; EC 3.2.1.51]
- TRUGW13939_01937: uncharacterized protein [K01206; EC 3.2.1.51]

This pathway is Other glycan degradation - Talaromyces rugulosus.
KEGG pathway trg00511
Class: Metabolism > Glycan biosynthesis and metabolism
